Path2Models BMID000000140230: Biosynthesis of vancomycin group antibiotics
Organism: Candida dubliniensis (strain CD36 / ATCC MYA-646 / CBS 7987 / NCPF 3949 / NRRL Y-17841)
1 reaction and 1 gene.
The model assigns no subsystems; reactions are grouped by the KEGG pathway of their KEGG reaction, so a group may be only a fragment of its pathway. Arrows are two-way because the pipeline did not curate directions.

- H2O + dTDP-4-dehydro-6-deoxy-alpha-D-glucose ⇌ dTDP-alpha-D-glucose in the intracellular. dTDPglucose 4,6-hydro-lyase (EC 4.2.1.46), encoded by GAL102.